Pathway: Fatty acid degradation - Catenulispora acidiphila
KEGG pathway cai00071
Organism: Catenulispora acidiphila (Prokaryotes > Bacteria > Actinomycetota > Catenulispora)
Projected from a reference pathway through KEGG orthologs, so not all of it need apply to this organism.
Class: Metabolism > Lipid metabolism

[beta-Oxidation (module M00087, complete in this genome)]
(1) Palmitoyl-CoA => trans-Hexadec-2-enoyl-CoA. Palmitoyl-CoA + FAD <=> trans-Hexadec-2-enoyl-CoA + FADH2 (R01279, EC 1.3.3.6, 1.3.8.7, 1.3.8.8). Catalysed by acyl-CoA oxidase: Caci_3363; acyl-CoA dehydrogenase: Caci_6321, Caci_4432, Caci_1151, Caci_2118, Caci_5525, Caci_3222, Caci_7441, Caci_7442, Caci_6995; long-chain-acyl-CoA dehydrogenase: Caci_5263, Caci_1354.
(2) trans-Hexadec-2-enoyl-CoA <=> (S)-3-Hydroxyhexadecanoyl-CoA. (S)-3-Hydroxyhexadecanoyl-CoA <=> trans-Hexadec-2-enoyl-CoA + H2O (R04738, EC 4.2.1.17). Catalysed by enoyl-CoA hydratase: Caci_1281, Caci_7935; 3-hydroxyacyl-CoA dehydrogenase / enoyl-CoA hydratase / 3-hydroxybutyryl-CoA epimerase: Caci_5261.
(3) (S)-3-Hydroxyhexadecanoyl-CoA <=> 3-Oxopalmitoyl-CoA. (S)-3-Hydroxyhexadecanoyl-CoA + NAD+ <=> 3-Oxopalmitoyl-CoA + NADH + H+ (R04737, EC 1.1.1.35). Catalysed by 3-hydroxyacyl-CoA dehydrogenase / enoyl-CoA hydratase / 3-hydroxybutyryl-CoA epimerase: Caci_5261.
(4) 3-Oxopalmitoyl-CoA <=> Tetradecanoyl-CoA + Acetyl-CoA. Tetradecanoyl-CoA + Acetyl-CoA <=> CoA + 3-Oxopalmitoyl-CoA (R03991, EC 2.3.1.16). Catalysed by acetyl-CoA acyltransferase: Caci_1370, Caci_1568, Caci_6777, Caci_2149.
(5) Tetradecanoyl-CoA => trans-Tetradec-2-enoyl-CoA. Tetradecanoyl-CoA + FAD <=> trans-Tetradec-2-enoyl-CoA + FADH2 (R03990, EC 1.3.3.6, 1.3.8.7, 1.3.8.8). Catalysed by acyl-CoA oxidase: Caci_3363; acyl-CoA dehydrogenase: Caci_6321, Caci_4432, Caci_1151, Caci_2118, Caci_5525, Caci_3222, Caci_7441, Caci_7442, Caci_6995; long-chain-acyl-CoA dehydrogenase: Caci_5263, Caci_1354.
(6) trans-Tetradec-2-enoyl-CoA <=> (S)-3-Hydroxytetradecanoyl-CoA. (S)-3-Hydroxytetradecanoyl-CoA <=> trans-Tetradec-2-enoyl-CoA + H2O (R04740, EC 4.2.1.17). Catalysed by enoyl-CoA hydratase: Caci_1281, Caci_7935; 3-hydroxyacyl-CoA dehydrogenase / enoyl-CoA hydratase / 3-hydroxybutyryl-CoA epimerase: Caci_5261.
(7) (S)-3-Hydroxytetradecanoyl-CoA <=> 3-Oxotetradecanoyl-CoA. (S)-3-Hydroxytetradecanoyl-CoA + NAD+ <=> 3-Oxotetradecanoyl-CoA + NADH (R04739, EC 1.1.1.35). Catalysed by 3-hydroxyacyl-CoA dehydrogenase / enoyl-CoA hydratase / 3-hydroxybutyryl-CoA epimerase: Caci_5261.
(8) 3-Oxotetradecanoyl-CoA <=> Lauroyl-CoA + Acetyl-CoA. Lauroyl-CoA + Acetyl-CoA <=> CoA + 3-Oxotetradecanoyl-CoA (R03858, EC 2.3.1.16). Catalysed by acetyl-CoA acyltransferase: Caci_1370, Caci_1568, Caci_6777, Caci_2149.
(9) Lauroyl-CoA => 2-trans-Dodecenoyl-CoA. Lauroyl-CoA + FAD <=> 2-trans-Dodecenoyl-CoA + FADH2 (R03857, EC 1.3.3.6, 1.3.8.7, 1.3.8.8). Catalysed by acyl-CoA oxidase: Caci_3363; acyl-CoA dehydrogenase: Caci_6321, Caci_4432, Caci_1151, Caci_2118, Caci_5525, Caci_3222, Caci_7441, Caci_7442, Caci_6995; long-chain-acyl-CoA dehydrogenase: Caci_5263, Caci_1354.
(10) 2-trans-Dodecenoyl-CoA <=> (S)-3-Hydroxydodecanoyl-CoA. (S)-3-Hydroxydodecanoyl-CoA <=> 2-trans-Dodecenoyl-CoA + H2O (R04170, EC 4.2.1.17). Catalysed by enoyl-CoA hydratase: Caci_1281, Caci_7935; 3-hydroxyacyl-CoA dehydrogenase / enoyl-CoA hydratase / 3-hydroxybutyryl-CoA epimerase: Caci_5261.
(11) (S)-3-Hydroxydodecanoyl-CoA <=> 3-Oxododecanoyl-CoA. (S)-3-Hydroxydodecanoyl-CoA + NAD+ <=> 3-Oxododecanoyl-CoA + NADH + H+ (R04741, EC 1.1.1.35). Catalysed by 3-hydroxyacyl-CoA dehydrogenase / enoyl-CoA hydratase / 3-hydroxybutyryl-CoA epimerase: Caci_5261.
(12) 3-Oxododecanoyl-CoA <=> Decanoyl-CoA + Acetyl-CoA. Decanoyl-CoA + Acetyl-CoA <=> CoA + 3-Oxododecanoyl-CoA (R04742, EC 2.3.1.16). Catalysed by acetyl-CoA acyltransferase: Caci_1370, Caci_1568, Caci_6777, Caci_2149.
(13) Decanoyl-CoA => trans-Dec-2-enoyl-CoA. Decanoyl-CoA + FAD <=> trans-Dec-2-enoyl-CoA + FADH2 (R04754, EC 1.3.3.6, 1.3.8.7, 1.3.8.8). Catalysed by acyl-CoA oxidase: Caci_3363; acyl-CoA dehydrogenase: Caci_6321, Caci_4432, Caci_1151, Caci_2118, Caci_5525, Caci_3222, Caci_7441, Caci_7442, Caci_6995; long-chain-acyl-CoA dehydrogenase: Caci_5263, Caci_1354.
(14) trans-Dec-2-enoyl-CoA <=> (S)-Hydroxydecanoyl-CoA. (S)-Hydroxydecanoyl-CoA <=> trans-Dec-2-enoyl-CoA + H2O (R04744, EC 4.2.1.17). Catalysed by enoyl-CoA hydratase: Caci_1281, Caci_7935; 3-hydroxyacyl-CoA dehydrogenase / enoyl-CoA hydratase / 3-hydroxybutyryl-CoA epimerase: Caci_5261.
(15) (S)-Hydroxydecanoyl-CoA <=> 3-Oxodecanoyl-CoA. Reaction R04743. No gene is listed for this step.
(16) 3-Oxodecanoyl-CoA <=> Octanoyl-CoA + Acetyl-CoA. Octanoyl-CoA + Acetyl-CoA <=> CoA + 3-Oxodecanoyl-CoA (R03778, EC 2.3.1.16). Catalysed by acetyl-CoA acyltransferase: Caci_1370, Caci_1568, Caci_6777, Caci_2149.
(17) Octanoyl-CoA => trans-Oct-2-enoyl-CoA. Octanoyl-CoA + FAD <=> trans-Oct-2-enoyl-CoA + FADH2 (R03777, EC 1.3.3.6, 1.3.8.7, 1.3.8.8). Catalysed by acyl-CoA oxidase: Caci_3363; acyl-CoA dehydrogenase: Caci_6321, Caci_4432, Caci_1151, Caci_2118, Caci_5525, Caci_3222, Caci_7441, Caci_7442, Caci_6995; long-chain-acyl-CoA dehydrogenase: Caci_5263, Caci_1354.
(18) trans-Oct-2-enoyl-CoA <=> (S)-3-Hydroxyoctanoyl-CoA. (S)-3-Hydroxyoctanoyl-CoA <=> trans-Oct-2-enoyl-CoA + H2O (R04746, EC 4.2.1.17). Catalysed by enoyl-CoA hydratase: Caci_1281, Caci_7935; 3-hydroxyacyl-CoA dehydrogenase / enoyl-CoA hydratase / 3-hydroxybutyryl-CoA epimerase: Caci_5261.
(19) (S)-3-Hydroxyoctanoyl-CoA <=> 3-Oxooctanoyl-CoA. (S)-3-Hydroxyoctanoyl-CoA + NAD+ <=> 3-Oxooctanoyl-CoA + NADH + H+ (R04745, EC 1.1.1.35). Catalysed by 3-hydroxyacyl-CoA dehydrogenase / enoyl-CoA hydratase / 3-hydroxybutyryl-CoA epimerase: Caci_5261.
(20) 3-Oxooctanoyl-CoA <=> Hexanoyl-CoA + Acetyl-CoA. Hexanoyl-CoA + Acetyl-CoA <=> CoA + 3-Oxooctanoyl-CoA (R04747, EC 2.3.1.16). Catalysed by acetyl-CoA acyltransferase: Caci_1370, Caci_1568, Caci_6777, Caci_2149.
(21) Hexanoyl-CoA => trans-Hex-2-enoyl-CoA. Hexanoyl-CoA + FAD <=> trans-Hex-2-enoyl-CoA + FADH2 (R04751, EC 1.3.3.6, 1.3.8.7, 1.3.8.8). Catalysed by acyl-CoA oxidase: Caci_3363; acyl-CoA dehydrogenase: Caci_6321, Caci_4432, Caci_1151, Caci_2118, Caci_5525, Caci_3222, Caci_7441, Caci_7442, Caci_6995; long-chain-acyl-CoA dehydrogenase: Caci_5263, Caci_1354.
(22) trans-Hex-2-enoyl-CoA <=> (S)-Hydroxyhexanoyl-CoA. (S)-Hydroxyhexanoyl-CoA <=> trans-Hex-2-enoyl-CoA + H2O (R04749, EC 4.2.1.17). Catalysed by enoyl-CoA hydratase: Caci_1281, Caci_7935; 3-hydroxyacyl-CoA dehydrogenase / enoyl-CoA hydratase / 3-hydroxybutyryl-CoA epimerase: Caci_5261.
(23) (S)-Hydroxyhexanoyl-CoA <=> 3-Oxohexanoyl-CoA. (S)-Hydroxyhexanoyl-CoA + NAD+ <=> 3-Oxohexanoyl-CoA + NADH + H+ (R04748, EC 1.1.1.35). Catalysed by 3-hydroxyacyl-CoA dehydrogenase / enoyl-CoA hydratase / 3-hydroxybutyryl-CoA epimerase: Caci_5261.
(24) 3-Oxohexanoyl-CoA <=> Butanoyl-CoA + Acetyl-CoA. Acetyl-CoA + Butanoyl-CoA <=> CoA + 3-Oxohexanoyl-CoA (R01177, EC 2.3.1.16, 2.3.1.9). Catalysed by acetyl-CoA C-acetyltransferase: Caci_1370, Caci_5352, Caci_0639, Caci_1568, Caci_1259, Caci_5262, Caci_3092; acetyl-CoA acyltransferase: Caci_1370, Caci_1568, Caci_6777, Caci_2149.
(25) Butanoyl-CoA => Crotonoyl-CoA. Butanoyl-CoA + FAD <=> FADH2 + Crotonoyl-CoA (R01175, EC 1.3.3.6, 1.3.8.7). Catalysed by acyl-CoA oxidase: Caci_3363; acyl-CoA dehydrogenase: Caci_6321, Caci_4432, Caci_1151, Caci_2118, Caci_5525, Caci_3222, Caci_7441, Caci_7442, Caci_6995.
(26) Crotonoyl-CoA <=> (S)-3-Hydroxybutanoyl-CoA. (S)-3-Hydroxybutanoyl-CoA <=> Crotonoyl-CoA + H2O (R03026, EC 4.2.1.17). Catalysed by enoyl-CoA hydratase: Caci_1281, Caci_7935; 3-hydroxyacyl-CoA dehydrogenase / enoyl-CoA hydratase / 3-hydroxybutyryl-CoA epimerase: Caci_5261.
(27) (S)-3-Hydroxybutanoyl-CoA <=> Acetoacetyl-CoA. (S)-3-Hydroxybutanoyl-CoA + NAD+ <=> Acetoacetyl-CoA + NADH + H+ (R01975, EC 1.1.1.35). Catalysed by 3-hydroxyacyl-CoA dehydrogenase / enoyl-CoA hydratase / 3-hydroxybutyryl-CoA epimerase: Caci_5261.
(28) Acetoacetyl-CoA <=> Acetyl-CoA. 2 Acetyl-CoA <=> CoA + Acetoacetyl-CoA (R00238, EC 2.3.1.16, 2.3.1.9). Catalysed by acetyl-CoA C-acetyltransferase: Caci_1370, Caci_5352, Caci_0639, Caci_1568, Caci_1259, Caci_5262, Caci_3092; acetyl-CoA acyltransferase: Caci_1370, Caci_1568, Caci_6777, Caci_2149.

[Further reactions]
* Hexadecanoic acid <=> Palmitoyl-CoA. ATP + Hexadecanoic acid + CoA <=> AMP + Palmitoyl-CoA + Diphosphate (R01280, EC 6.2.1.3). Catalysed by long-chain-fatty-acid---CoA ligase: Caci_4379, Caci_6067, Caci_3115, Caci_6769, Caci_3089, Caci_2579, Caci_6317.
* (S)-3-Hydroxybutanoyl-CoA <=> (R)-3-Hydroxybutanoyl-CoA (R03276, EC 5.1.2.3). Catalysed by 3-hydroxyacyl-CoA dehydrogenase / enoyl-CoA hydratase / 3-hydroxybutyryl-CoA epimerase: Caci_5261.
* Glutaryl-CoA => Crotonoyl-CoA. Glutaryl-CoA + FAD <=> FADH2 + Crotonoyl-CoA + CO2 (R02487, EC 1.3.8.6). Catalysed by glutaryl-CoA dehydrogenase: Caci_8460.
* Primary alcohol <=> Aldehyde. Primary alcohol + NAD+ <=> Aldehyde + NADH + H+ (R00623, EC 1.1.1.1). Catalysed by S-(hydroxymethyl)glutathione dehydrogenase / alcohol dehydrogenase: Caci_5895; alcohol dehydrogenase, propanol-preferring: Caci_1323.
* Aldehyde <=> Fatty acid. Aldehyde + NAD+ + H2O <=> Fatty acid + NADH + H+ (R00631, EC 1.2.1.3). Catalysed by aldehyde dehydrogenase (NAD+): Caci_0798, Caci_2132, Caci_7300.
* Fatty acid => omega-Hydroxy fatty acid. Fatty acid + Oxygen + 2 Reduced rubredoxin + 2 H+ <=> omega-Hydroxy fatty acid + 2 Oxidized rubredoxin + H2O (R01347, EC 1.14.15.3). Catalysed by alkane 1-monooxygenase: Caci_1373.
* Oxidized rubredoxin => Reduced rubredoxin. 2 Reduced rubredoxin + NAD+ + H+ <=> 2 Oxidized rubredoxin + NADH (R02000, EC 1.18.1.3). Catalysed by 3-phenylpropionate/trans-cinnamate dioxygenase ferredoxin reductase component: Caci_2641, Caci_1305, Caci_5995, Caci_4333.
* Reduced rubredoxin + Alkane => Primary alcohol + Oxidized rubredoxin. Alkane + 2 Reduced rubredoxin + Oxygen + 2 H+ <=> 2 Oxidized rubredoxin + Primary alcohol + H2O (R02281, EC 1.14.15.3). Catalysed by alkane 1-monooxygenase: Caci_1373.

[Compounds on the reference map, across all species]
CoA; Acetyl-CoA; Aldehyde; Butanoyl-CoA; Palmitoyl-CoA; Fatty acid; Primary alcohol; Acyl-carrier protein; Hexadecanoic acid; Acetoacetyl-CoA; Reduced rubredoxin; Oxidized rubredoxin; Glutarate; Hexadecanal; Glutaryl-CoA; Long-chain fatty acid; 1-Hexadecanol; Crotonoyl-CoA; (S)-3-Hydroxybutanoyl-CoA; Alkane; Lauroyl-CoA; Octanoyl-CoA; Tetradecanoyl-CoA; L-Palmitoylcarnitine; 2-trans-Dodecenoyl-CoA; omega-Hydroxy fatty acid; (R)-3-Hydroxybutanoyl-CoA; alpha-Hydroxy fatty acid; (S)-3-Hydroxyhexadecanoyl-CoA; 3-Oxopalmitoyl-CoA; (S)-3-Hydroxytetradecanoyl-CoA; 3-Oxotetradecanoyl-CoA; (S)-3-Hydroxydodecanoyl-CoA; 3-Oxododecanoyl-CoA; (S)-Hydroxydecanoyl-CoA; 3-Oxodecanoyl-CoA; (S)-3-Hydroxyoctanoyl-CoA; 3-Oxooctanoyl-CoA; (S)-Hydroxyhexanoyl-CoA; 3-Oxohexanoyl-CoA; Hexanoyl-CoA; trans-Hex-2-enoyl-CoA; trans-Hexadec-2-enoyl-CoA; trans-Tetradec-2-enoyl-CoA; Decanoyl-CoA; trans-Dec-2-enoyl-CoA; trans-Oct-2-enoyl-CoA; trans,cis-Lauro-2,6-dienoyl-CoA; cis,cis-3,6-Dodecadienoyl-CoA; Long-chain acyl-[acyl-carrier protein]

[Modules complete in this genome]
* beta-Oxidation, acyl-CoA synthesis (M00086)
* beta-Oxidation (M00087)

[Related pathways]
* Citrate cycle (TCA cycle); Fatty acid biosynthesis; Glycerolipid metabolism; Glyoxylate and dicarboxylate metabolism; Butanoate metabolism
